Organism: Zea mays
Source: MapMan bin assignment (MapMan store resource 537)

Genes assigned to this bin (3):
- LOC100279626 (uncharacterized LOC100279626)
- LOC100280629 (CCR4-NOT transcription complex subunit 6)
- LOC100279717 (uncharacterized LOC100279717)

MapMan bin: RNA processing > RNA homeostasis > mRNA deadenylation-dependent decay > mRNA deadenylation > CCR4-NOT complex > deadenylase component CCR4
Identifier: 16.4.3.1.2.1
Parent bin: RNA processing > RNA homeostasis > mRNA deadenylation-dependent decay > mRNA deadenylation > CCR4-NOT complex
